PDGFR-beta pathway
Pan troglodytes pathway, WikiPathways WP3972
This pathway was inferred from Homo sapiens pathway WP3972.gpml (WP3972_r137057) with a 96.0% conversion rate.
Classified as: cancer pathway; signaling pathway; ovarian cancer pathway; ovarian cancer

Simplified PDGFR-beta pathway, based on figure 7B from Zhang et al. 

Platelet-derived growth factor receptors (PDGFR) are cell surface tyrosine kinase receptors for members of the platelet-derived growth factor (PDGF) family. PDGF subunits -A and -B are important factors regulating cell proliferation, cellular differentiation, cell growth, development and many diseases including cancer. There are two forms of the PDGFR, alpha and beta each encoded by a different gene. Depending on which growth factor is bound, PDGFR homo- or heterodimerizes. 
Source: Wikipedia
Protein phosphorylation sites were added based on information from PhosphoSitePlus (R), www.phosphosite.org.

How the pathway is wired (the order is not curated; it follows the arrows of the diagram):
1. PDGFRB -> PIK3CA {P}
2. PDGFRB -> GRB2
3. PDGFRB -> JAK2 {P}
4. PDGFRB -> EIF2AK2
5. PDGFRB -> JAK1 {P at Tyr701, P}
6. PIK3CA {P} -> PIK3R1 {P}
7. PIK3CA {P} -> PLCG1 {P}
8. PIK3R1 {P} -> PLCG1 {P}
9. PLCG1 {P} -> PRKCA {P at Thr638}
10. PRKCA {P at Thr638} -> MAPK3 {P at Tyr204, P at Thr202}
11. MAPK3 {P at Tyr204, P at Thr202} -> ELK1 [nucleus]
12. ELK1 [nucleus] binds SRF {P} [nucleus]
13. GRB2 -> SHC1 {P}
14. SHC1 {P} -> SOS1 {P}
15. SOS1 {P} -> RASA1 {P}
16. RASA1 {P} -> HRAS {P}
17. HRAS {P} -> RAF1 {P at Thr491, P at Ser338}
18. HRAS {P} -> MAP3K1 {P}
19. RAF1 {P at Thr491, P at Ser338} -> MAP3K1 {P}
20. MAP3K1 {P} -> MAP2K1
21. MAP2K1 -> MAPK8
22. MAPK8 -> JUN {P at Ser73, P at Ser63, P at Thr91, P at Thr93} [nucleus]
23. JUN {P at Ser73, P at Ser63, P at Thr91, P at Thr93} [nucleus] binds FOS [nucleus]
24. JAK2 {P} -> STAT3 {P at Tyr705}
25. EIF2AK2 -> STAT3 {P at Tyr705}
26. JAK1 {P at Tyr701, P} -> STAT3 {P at Tyr705}
27. JAK1 {P at Tyr701, P} -> PRKCB {P}
28. JAK1 {P at Tyr701, P} -> STAT1 {P at Ser727}
29. JAK1 {P at Tyr701, P} -> STAT5B {P at Tyr699}
30. PRKCB {P} -> MAPK3 {P at Tyr204, P at Thr202}
31. PRKCB {P} -> STAT6
32. STAT1 {P at Ser727} -> STAT5A {P}
33. MAP2K4 {P} -> MAPK8

Members (29): PIK3CA, PDGFRB, PLCG1, PRKCA, MAPK3, PIK3R1, JAK1, PRKCB, STAT6, JAK2, EIF2AK2, STAT3, STAT1, STAT5A, GRB2, HRAS, SOS1, SHC1, RASA1, MAP3K1, MAP2K1, STAT5B, MAPK8, MAP2K4, RAF1, ELK1, SRF, FOS, JUN

Diagram labels: Extracellular; Cytoplasm; Nucleus
References:
- Hornbeck PV et al. (2015) PhosphoSitePlus, 2014: mutations, PTMs and recalibrations. Nucleic Acids Res. PMID 25514926
- Zhang H et al. (2016) Integrated Proteogenomic Characterization of Human High-Grade Serous Ovarian Cancer. Cell. PMID 27372738